Fatty acid biosynthesis in unclassified Lachnospiraceae (metagenomic species pangenome msp_0758)
Subsystem of Gut microbiome atlas model msp_0758, a genome-scale metabolic model of unclassified Lachnospiraceae (metagenomic species pangenome msp_0758). It holds 39 reactions.
The model file names no subsystems; reactions are grouped by the subsystem or pathway that their identifiers have in BiGG, VMH, KEGG or MetaCyc, so a group may be only a fragment of its pathway.

- ATP + Acetyl-CoA + H2CO3 ⇌ ADP + Phosphate + H+ + Malonyl-CoA in the cytosol. Acetyl-CoA:carbon-dioxide ligase (ADP-forming) (EC 6.4.1.2), no gene assigned.
- (R)-3-Hydroxybutanoyl-[acyl-carrier protein] ⇌ H2O + But-2-enoyl-[acyl-carrier protein] in the cytosol. (3R)-3-Hydroxybutanoyl-[acyl-carrier-protein] hydro-lyase (EC 4.2.1.58), no gene assigned.
- NADH + H+ + But-2-enoyl-[acyl-carrier protein] → NAD + Butyryl-ACP in the cytosol. Butyryl-[acyl-carrier protein]:malonyl-CoA (EC 1.3.1.9, 2.3.1.86), no gene assigned.
- H+ + Butyryl-ACP + Malonyl-acyl-carrierprotein- → CO2 + 3-Oxohexanoyl-[acp] + ACP in the cytosol. butyryl-[acyl-carrier protein]:malonyl-[acyl-carrier-protein] (EC 2.3.1.41, 2.3.1.85, 2.3.1.86, 2.3.1.179, 2.3.1.180), no gene assigned.
- NADPH + H+ + 3-Oxohexanoyl-[acp] → NADP + D-3-Hydroxyhexanoyl-[acp] in the cytosol. (3R)-3-Hydroxyhexanoyl-[acyl-carrier-protein]:NADP+ oxidoreductase (EC 1.1.1.100, 2.3.1.85, 2.3.1.86), no gene assigned.
- D-3-Hydroxyhexanoyl-[acp] ⇌ H2O + (2E)-Hexenoyl-[acp] in the cytosol. (3R)-3-Hydroxybutanoyl-[acyl-carrier-protein] hydro-lyase (EC 2.3.1.85, 2.3.1.86, 4.2.1.58), no gene assigned.
- NADH + H+ + (2E)-Hexenoyl-[acp] → NAD + Hexanoyl-ACP in the cytosol. Hexanoyl-[acyl-carrier protein]:malonyl-CoA (EC 1.3.1.9, 2.3.1.86), no gene assigned.
- H+ + Hexanoyl-ACP + Malonyl-acyl-carrierprotein- → CO2 + 3-oxooctanoyl-acp + ACP in the cytosol. hexanoyl-[acyl-carrier protein]:malonyl-[acyl-carrier-protein] (EC 2.3.1.41, 2.3.1.85, 2.3.1.86, 2.3.1.179, 2.3.1.180), no gene assigned.
- NADPH + H+ + 3-oxooctanoyl-acp → NADP + (R)-3-Hydroxyoctanoyl-[acyl-carrier protein] in the cytosol. (3R)-3-Hydroxyoctanoyl-[acyl-carrier-protein]:NADP+ oxidoreductase (EC 1.1.1.100, 2.3.1.85, 2.3.1.86), no gene assigned.
- (R)-3-Hydroxyoctanoyl-[acyl-carrier protein] ⇌ H2O + (2E)-Octenoyl-[acp] in the cytosol. (3R)-3-Hydroxybutanoyl-[acyl-carrier-protein] hydro-lyase (EC 2.3.1.85, 2.3.1.86, 4.2.1.58, 4.2.1.59, 4.2.1.61), no gene assigned.
- NADH + H+ + (2E)-Octenoyl-[acp] → NAD + Octanoyl-ACP in the cytosol. Octanoyl-[acyl-carrier protein]:malonyl-CoA (EC 1.3.1.9, 2.3.1.86), no gene assigned.
- H+ + Octanoyl-ACP + Malonyl-acyl-carrierprotein- → CO2 + 3-oxodecanoyl-acp + ACP in the cytosol. Octanoyl-[acyl-carrier protein]:malonyl-[acyl-carrier-protein] (EC 2.3.1.41, 2.3.1.85, 2.3.1.86, 2.3.1.179, 2.3.1.180), no gene assigned.
- NADPH + H+ + 3-oxodecanoyl-acp → NADP + (R)-3-Hydroxydecanoyl-[acyl-carrier protein] in the cytosol. (3R)-3-Hydroxydecanoyl-[acyl-carrier-protein]:NADP+ oxidoreductase (EC 1.1.1.100, 2.3.1.85, 2.3.1.86), no gene assigned.
- (R)-3-Hydroxydecanoyl-[acyl-carrier protein] ⇌ H2O + (2E)-Decenoyl-[acp] in the cytosol. (3R)-3-Hydroxybutanoyl-[acyl-carrier-protein] hydro-lyase (EC 2.3.1.85, 2.3.1.86, 4.2.1.58, 4.2.1.60, 4.2.1.61), no gene assigned.
- NADH + H+ + (2E)-Decenoyl-[acp] → NAD + Decanoyl-ACP in the cytosol. Decanoyl-[acyl-carrier protein]:malonyl-CoA (EC 1.3.1.9, 2.3.1.86), no gene assigned.
- H+ + Decanoyl-ACP + Malonyl-acyl-carrierprotein- → CO2 + 3-oxododecanoyl-acp + ACP in the cytosol. Decanoyl-[acyl-carrier protein]:malonyl-[acyl-carrier-protein] (EC 2.3.1.41, 2.3.1.85, 2.3.1.86, 2.3.1.179, 2.3.1.180), no gene assigned.
- NADPH + H+ + 3-oxododecanoyl-acp → NADP + D-3-Hydroxydodecanoyl-[acp] in the cytosol. (3R)-3-Hydroxydodecanoyl-[acyl-carrier-protein]:NADP+ oxidoreductase (EC 1.1.1.100, 2.3.1.85, 2.3.1.86), no gene assigned.
- D-3-Hydroxydodecanoyl-[acp] ⇌ H2O + (2E)-Dodecenoyl-[acp] in the cytosol. (3R)-3-Hydroxybutanoyl-[acyl-carrier-protein] hydro-lyase (EC 2.3.1.85, 2.3.1.86, 4.2.1.58, 4.2.1.60, 4.2.1.61), no gene assigned.
- NADH + H+ + (2E)-Dodecenoyl-[acp] → NAD + Dodecanoyl-ACP in the cytosol. Dodecanoyl-[acyl-carrier protein]:malonyl-CoA (EC 1.3.1.9, 2.3.1.86), no gene assigned.
- H+ + Dodecanoyl-ACP + Malonyl-acyl-carrierprotein- → CO2 + 3-oxotetradecanoyl-acp + ACP in the cytosol. dodecanoyl-[acyl-carrier-protein]:malonyl-[acyl-carrier-protein] (EC 2.3.1.41, 2.3.1.85, 2.3.1.86, 2.3.1.179, 2.3.1.180), no gene assigned.
- NADPH + H+ + 3-oxotetradecanoyl-acp → NADP + HMA in the cytosol. (3R)-3-Hydroxytetradecanoyl-[acyl-carrier-protein]:NADP+ (EC 1.1.1.100, 2.3.1.85, 2.3.1.86), no gene assigned.
- HMA ⇌ H2O + (2E)-Tetradecenoyl-[acp] in the cytosol. (3R)-3-Hydroxypalmitoyl-[acyl-carrier-protein] hydro-lyase (EC 2.3.1.85, 2.3.1.86, 4.2.1.61), no gene assigned.
- NADH + H+ + (2E)-Tetradecenoyl-[acp] → NAD + Myristoyl-ACP in the cytosol. Tetradecanoyl-[acyl-carrier protein]:malonyl-CoA (EC 1.3.1.9, 2.3.1.86), no gene assigned.
- H+ + Myristoyl-ACP + Malonyl-acyl-carrierprotein- → CO2 + 3-oxohexadecanoyl-acp + ACP in the cytosol. Tetradecanoyl-[acyl-carrier protein]:malonyl-[acyl-carrier-protein] (EC 2.3.1.41, 2.3.1.85, 2.3.1.86, 2.3.1.179, 2.3.1.180), no gene assigned.
- NADPH + H+ + 3-oxohexadecanoyl-acp → NADP + R-3-hydroxypalmitoyl-acyl-carrierprotein- in the cytosol. (3R)-3-Hydroxypalmitoyl-[acyl-carrier-protein]:NADP+ oxidoreductase (EC 1.1.1.100, 2.3.1.85, 2.3.1.86), no gene assigned.
- R-3-hydroxypalmitoyl-acyl-carrierprotein- ⇌ H2O + (2E)-Hexadecenoyl-[acp] in the cytosol. (3R)-3-Hydroxypalmitoyl-[acyl-carrier-protein] hydro-lyase (EC 2.3.1.85, 2.3.1.86, 4.2.1.61), no gene assigned.
- NADH + H+ + (2E)-Hexadecenoyl-[acp] → NAD + hexadecanoyl-acp in the cytosol. Hexadecanoyl-[acyl-carrier protein]:malonyl-CoA (EC 1.3.1.9, 2.3.1.86), no gene assigned.
- H2O + hexadecanoyl-acp → H+ + Palmitate + ACP in the cytosol. Oleoyl-[acyl-carrier-protein] hydrolase (EC 2.3.1.85, 3.1.2.14), no gene assigned.
- H2O + Myristoyl-ACP → H+ + Myristic acid + ACP in the cytosol. fatty-acyl-ACP hydrolase (EC 3.1.2.14), no gene assigned.
- H2O + Dodecanoyl-ACP → H+ + ddca + ACP in the cytosol. Dodecanoyl-[acyl-carrier-protein] hydrolase (EC 3.1.2.21, 3.1.2.14), no gene assigned.
- H2O + Decanoyl-ACP → H+ + Decanoate + ACP in the cytosol. fatty-acyl-ACP hydrolase (EC 3.1.2.14, 3.1.2.-), no gene assigned.
- H2O + Octanoyl-ACP → H+ + octanoate + ACP in the cytosol. fatty-acyl-ACP hydrolase (EC 3.1.2.14, 3.1.2.-), no gene assigned.
- NADP + (R)-3-Hydroxybutanoyl-[acyl-carrier protein] ⇌ NADPH + H+ + Acetoacetyl-ACP in the cytosol. (3R)-3-Hydroxybutanoyl-[acyl-carrier protein]:NADP+ oxidoreductase (EC 1.1.1.100, 2.3.1.85, 2.3.1.86), no gene assigned.
- H+ + Malonyl-acyl-carrierprotein- + Acetyl-ACP → CO2 + Acetoacetyl-ACP + ACP in the cytosol. Acyl-[acyl-carrier-protein]:malonyl-[acyl-carrier-protein] (EC 2.3.1.41, 2.3.1.85, 2.3.1.86, 2.3.1.179, 2.3.1.180), no gene assigned.
- H2O + Octadecenoyl-ACP → H+ + Oleate + ACP in the cytosol. Oleoyl-[acyl-carrier-protein] hydrolase (EC 3.1.2.14), no gene assigned.
- NADPH + H+ + 3-Oxostearoyl-[acp] → NADP + 3-Hydroxystearoyl-[acp] in the cytosol. 3oxoacyl-acp reductase (c18:0) (EC 1.1.1.100), no gene assigned.
- H2O + (2E)-Octadecenoyl-[acp] → 3-Hydroxystearoyl-[acp] in the cytosol. 3hydroxyacyl-acp dehydratase (c18:0) (EC 4.2.1.-), no gene assigned.
- NADH + H+ + (2E)-Octadecenoyl-[acp] → NAD + Stearoyl-[acyl-carrier protein] in the cytosol. rxn07579 (EC 1.3.1.-), no gene assigned.
- H2O + Octadecanoyl-ACP → H+ + ocdca + ACP in the cytosol. fatty-acyl-ACP hydrolase (EC 3.1.2.14), no gene assigned.